Organism: Cupriavidus agavae. Proteins placed by automatic annotation (unreviewed entries).

Member: preQ1 synthase (EC 1.7.1.13). Genes: queF (EV147_2230, A0A4Q7SC52)
  7-aminomethyl-7-carbaguanine + 2 NADP(+) = 7-cyano-7-carbaguanine + 2 NADPH + 3 H(+) [RHEA:13409]
Member: tRNA-guanosine(34) preQ1 transglycosylase (EC 2.4.2.29). Genes: tgt (EV147_0149, A0A4Q7S464)
  7-aminomethyl-7-carbaguanine + guanosine(34) in tRNA = 7-aminomethyl-7-carbaguanosine(34) in tRNA + guanine [RHEA:24104]
Member: S-adenosylmethionine:tRNA ribosyltransferase-isomerase (EC 2.4.99.17). Genes: queA (EV147_0150, A0A4Q7S3W1)
  7-aminomethyl-7-carbaguanosine(34) in tRNA + S-adenosyl-L-methionine = epoxyqueuosine(34) in tRNA + adenine + L-methionine + 2 H(+) [RHEA:32155]
Member: epoxyqueuosine reductase (EC 1.17.99.6). Genes: queG (EV147_2066, A0A4V2FI97)
  epoxyqueuosine(34) in tRNA + AH2 = queuosine(34) in tRNA + A + H2O [RHEA:32159]

Pathway: tRNA-queuosine biosynthesis (trna modification) in Cupriavidus agavae.
